Mycolic acid biosynthesis in Cellulomonas aerilata

Class: Lipid metabolism. Proteins placed by automatic annotation (unreviewed entries).

Member: enoyl-[acyl-carrier-protein] reductase (NADH) (EC 1.3.1.9). Genes: CAE01nite_30780 (A0A512DFT6)
  a 2,3-saturated acyl-[ACP] + NAD(+) = a (2E)-enoyl-[ACP] + NADH + H(+) [RHEA:10240]
